Organism: Magnolia biondii
Source: MapMan bin assignment (PLAZA 5.0)

Genes assigned to this bin (2):
- MBI13_g36916_MAGBIO
- MBI19_g07500_MAGBIO

MapMan bin: RNA biosynthesis > RNA polymerase II-dependent transcription > transcription co-activation > MEDIATOR complex > other components > component MED26
Identifier: 15.3.4.4.5.2
Parent bin: RNA biosynthesis > RNA polymerase II-dependent transcription > transcription co-activation > MEDIATOR complex > other components
